MapMan bin: Cytoskeleton organisation > microfilament network > actin-membrane compartment interaction > NET-type actin-membrane nexus protein families > actin-binding protein (NET3)
Species: Lotus japonicus
Database: MapMan bin assignment (MapMan store resource 543)
Identifier: 20.2.5.1.3
Parent bin: Cytoskeleton organisation > microfilament network > actin-membrane compartment interaction > NET-type actin-membrane nexus protein families

Genes assigned to this bin (2):
- lotjagi5g1v0262200
- lotjagi1g1v0745300
